# Protein homeostasis > ubiquitin-proteasome system > ubiquitin-fold protein conjugation > HECT E3 ubiquitin ligase activities

Organism: Solanum tuberosum
Source: MapMan bin assignment (Mercator4 v7, UniTato)

Protein homeostasis > ubiquitin-proteasome system > ubiquitin-fold protein conjugation > HECT E3 ubiquitin ligase activities > E3 ubiquitin ligase *(UPL1) (2):
Soltu.DM.04G031290, Soltu.DM.07G027420

Protein homeostasis > ubiquitin-proteasome system > ubiquitin-fold protein conjugation > HECT E3 ubiquitin ligase activities > E3 ubiquitin ligase *(UPL3) (4):
Soltu.DM.01G051070, Soltu.DM.09G006510, Soltu.DM.10G017520, PGSC0003DMG401011946

Protein homeostasis > ubiquitin-proteasome system > ubiquitin-fold protein conjugation > HECT E3 ubiquitin ligase activities > E3 ubiquitin ligase *(UPL5) (15):
- Soltu.DM.05G024460
- Soltu.DM.06G008640
- Soltu.DM.06G008660
- Soltu.DM.06G008770
- Soltu.DM.09G008450
- Soltu.DM.09G008470
- Soltu.DM.09G008500
- Soltu.DM.09G008510
- Soltu.DM.09G014970
- Soltu.DM.09G015940
- Soltu.DM.10G024940
- Soltu.DM.11G000580
- Soltu.DM.12G004880
- Soltu.DM.12G004890
- Soltu.DM.12G014870

Protein homeostasis > ubiquitin-proteasome system > ubiquitin-fold protein conjugation > HECT E3 ubiquitin ligase activities > E3 ubiquitin ligase *(UPL6) (2):
Soltu.DM.01G018520, Soltu.DM.09G004620

Identifier: 19.2.2.9
Parent bin: Protein homeostasis > ubiquitin-proteasome system > ubiquitin-fold protein conjugation
Child terms with annotated genes: Protein homeostasis > ubiquitin-proteasome system > ubiquitin-fold protein conjugation > HECT E3 ubiquitin ligase activities > E3 ubiquitin ligase *(UPL1) (2); Protein homeostasis > ubiquitin-proteasome system > ubiquitin-fold protein conjugation > HECT E3 ubiquitin ligase activities > E3 ubiquitin ligase *(UPL3) (4); Protein homeostasis > ubiquitin-proteasome system > ubiquitin-fold protein conjugation > HECT E3 ubiquitin ligase activities > E3 ubiquitin ligase *(UPL5) (15); Protein homeostasis > ubiquitin-proteasome system > ubiquitin-fold protein conjugation > HECT E3 ubiquitin ligase activities > E3 ubiquitin ligase *(UPL6) (2)
